Nucleotides in Alteromonas confluentis KCTC 42603
Subsystem of EMBL GEMs Alteromonas confluentis KCTC 42603, a genome-scale metabolic model of Alteromonas confluentis KCTC 42603. It holds 3 reactions and 3 genes.
The model file names no subsystems; reactions are grouped by the subsystem or pathway that their identifiers have in BiGG, VMH, KEGG or MetaCyc, so a group may be only a fragment of its pathway.

reaction | equation | compartment | EC | gene rule | PMID
Adenylate kinase | CMP + CTP <-> 2 CDP | cytosol | - | WP_070125167.1 | -
Adenylate kinase | CTP + DCMP <-> CDP + DCDP | cytosol | - | WP_070125167.1 | -
Sulfate adenylyltransferase | ATP + H+ + Sulfate -> Adenosine 5'-phosphosulfate + Diphosphate | cytosol | 2.7.7.4 | WP_070123675.1 and WP_070123678.1 | -